# O-Antigen nucleotide sugar biosynthesis - Hungateiclostridiaceae bacterium KB18
KEGG pathway ruk00541
Organism: Hungateiclostridiaceae bacterium KB18 (Prokaryotes > Bacteria > Clostridia > unclassified Oscillospiraceae)
The steps and any description are KEGG's general ones. This genome's genes are matched to them by orthology.
Class: Metabolism > Glycan biosynthesis and metabolism

dTDP-L-Rha biosynthesis, Glc-1P => dTDP-L-Rha (module M00793, partly present):
Step 1: D-Glucose 1-phosphate => dTDP-glucose. dTTP + D-Glucose 1-phosphate <=> Diphosphate + dTDP-glucose (R02328, EC 2.7.7.24). Catalysed by glucose-1-phosphate thymidylyltransferase: A4V00_01730.
Step 2: dTDP-glucose => dTDP-4-oxo-6-deoxy-D-glucose. dTDP-glucose <=> dTDP-4-oxo-6-deoxy-D-glucose + H2O (R06513, EC 4.2.1.46). Catalysed by dTDP-glucose 4,6-dehydratase: A4V00_01715.
Step 3: dTDP-4-oxo-6-deoxy-D-glucose => dTDP-4-dehydro-beta-L-rhamnose. Reaction R06514. No gene is listed for this step.
Step 4: dTDP-4-dehydro-beta-L-rhamnose => dTDP-L-rhamnose. Reaction R02777. No gene is listed for this step.

Further reactions:
- CDP-4-dehydro-6-deoxy-D-glucose => CDP-4-dehydro-3,6-dideoxy-D-glucose. CDP-4-dehydro-3,6-dideoxy-D-glucose + NAD+ + H2O <=> CDP-4-dehydro-6-deoxy-D-glucose + NADH + H+ (R03391, EC 1.17.1.1). Catalysed by CDP-4-dehydro-6-deoxyglucose reductase, E1: A4V00_01675.
- CDP-4-dehydro-6-deoxy-D-glucose => CDP-4-dehydro-3,6-dideoxy-D-glucose. CDP-4-dehydro-3,6-dideoxy-D-glucose + NADP+ + H2O <=> CDP-4-dehydro-6-deoxy-D-glucose + NADPH + H+ (R03392, EC 1.17.1.1). Catalysed by CDP-4-dehydro-6-deoxyglucose reductase, E1: A4V00_01675.
- GDP-4-dehydro-6-deoxy-D-mannose => GDP-L-fucose. GDP-L-fucose + NADP+ <=> GDP-4-dehydro-6-deoxy-D-mannose + NADPH + H+ (R05692, EC 1.1.1.271). Catalysed by GDP-L-fucose synthase: A4V00_01680.
- UDP-N-acetyl-alpha-D-glucosamine <=> UDP-N-acetyl-D-mannosamine (R00420, EC 5.1.3.14). Catalysed by UDP-N-acetylglucosamine 2-epimerase (non-hydrolysing): A4V00_06740.
- D-Glucose 1-phosphate <=> UDP-glucose. UTP + D-Glucose 1-phosphate <=> Diphosphate + UDP-glucose (R00289, EC 2.7.7.9). Catalysed by UTP--glucose-1-phosphate uridylyltransferase: A4V00_07085.
- N-Acetyl-alpha-D-glucosamine 1-phosphate => UDP-N-acetyl-alpha-D-glucosamine. UTP + N-Acetyl-alpha-D-glucosamine 1-phosphate <=> Diphosphate + UDP-N-acetyl-alpha-D-glucosamine (R00416, EC 2.7.7.23). Catalysed by bifunctional UDP-N-acetylglucosamine pyrophosphorylase / glucosamine-1-phosphate N-acetyltransferase: A4V00_06425.

Other genes on the map:
- A4V00_18915: UDP-glucose 4-epimerase GalE [K01784; EC 5.1.3.2]
- A4V00_07010: mannose-6-phosphate isomerase [K01809; EC 5.3.1.8]
